Pathway: Tyrosine metabolism - Rosa chinensis (China rose)
KEGG pathway rcn00350
Organism: Rosa chinensis (China rose) (Eukaryotes > Plants > Eudicots > Rose family)
Genes are placed on KEGG's reference pathway by orthology. The organism may not use every step.
Class: Metabolism > Amino acid metabolism

Tyrosine degradation, tyrosine => homogentisate (module M00044, complete in this genome):
1. L-Tyrosine <=> 3-(4-Hydroxyphenyl)pyruvate. L-Tyrosine + 2-Oxoglutarate <=> 3-(4-Hydroxyphenyl)pyruvate + L-Glutamate (R00734, EC 2.6.1.1, 2.6.1.5, 2.6.1.9). Catalysed by aspartate aminotransferase, chloroplastic: 112173781; tyrosine aminotransferase: 112168180, 112188947, 112188948, 112189602; histidinol-phosphate aminotransferase: 112182311; aspartate aminotransferase, cytoplasmic: 112169273, 112169274; aspartate aminotransferase, mitochondrial: 112188006; bifunctional aspartate aminotransferase and glutamate/aspartate-prephenate aminotransferase: 112186138.
2. 3-(4-Hydroxyphenyl)pyruvate => Homogentisate. 3-(4-Hydroxyphenyl)pyruvate + Oxygen <=> Homogentisate + CO2 (R02521, EC 1.13.11.27). Catalysed by 4-hydroxyphenylpyruvate dioxygenase: 112186104, 121048780.
3. Homogentisate => 4-Maleylacetoacetate. Homogentisate + Oxygen <=> 4-Maleylacetoacetate (R02519, EC 1.13.11.5). Catalysed by homogentisate 1,2-dioxygenase: 112164615.
4. 4-Maleylacetoacetate <=> 4-Fumarylacetoacetate (R03181, EC 5.2.1.2). Catalysed by maleylacetoacetate isomerase: 112177378, 112177379, 112182988.
5. 4-Fumarylacetoacetate => Acetoacetate + Fumarate. Acetoacetate + Fumarate <=> 4-Fumarylacetoacetate + H2O (R01364, EC 3.7.1.2). Catalysed by fumarylacetoacetase: 112164752, 112193634, 112195287.

Further reactions:
* 3,4-Dihydroxy-L-phenylalanine => Dopamine. 3,4-Dihydroxy-L-phenylalanine <=> Dopamine + CO2 (R02080, EC 4.1.1.28). Catalysed by aromatic-L-amino-acid/L-tryptophan decarboxylase: 112168244, 112168752, 112173098, 112181755, 112203105.
* L-Tyrosine => 3,4-Dihydroxy-L-phenylalanine. Oxygen + 2 L-Tyrosine <=> 2 3,4-Dihydroxy-L-phenylalanine (R00031, EC 1.10.3.1). Catalysed by polyphenol oxidase: 112164787, 112165281, 112168392, 112173416, 112202851.
* 3,4-Dihydroxy-L-phenylalanine => Dopaquinone. Oxygen + 2 3,4-Dihydroxy-L-phenylalanine <=> 2 Dopaquinone + 2 H2O (R00045, EC 1.10.3.1). Catalysed by polyphenol oxidase: 112164787, 112165281, 112168392, 112173416, 112202851.
* L-Tyrosine => Tyramine. L-Tyrosine <=> Tyramine + CO2 (R00736, EC 4.1.1.28). Catalysed by aromatic-L-amino-acid/L-tryptophan decarboxylase: 112168244, 112168752, 112173098, 112181755, 112203105.
* Tyramine => 4-Hydroxyphenylacetaldehyde. Tyramine + H2O + Oxygen <=> 4-Hydroxyphenylacetaldehyde + Ammonia + Hydrogen peroxide (R02382, EC 1.4.3.21). Catalysed by primary-amine oxidase: 112175386, 112175387, 112178568, 112197391, 112198176, 112200056, 112200094.
* 3-Fumarylpyruvate => Pyruvate + Fumarate. 3-Fumarylpyruvate + H2O <=> Fumarate + Pyruvate (R01085, EC 3.7.1.5). Catalysed by acylpyruvate hydrolase: 112198080.
* L-Tyrosine => Dopaquinone. 3,4-Dihydroxy-L-phenylalanine + L-Tyrosine + Oxygen <=> Dopaquinone + 3,4-Dihydroxy-L-phenylalanine + H2O (R02078, EC 1.10.3.1). Catalysed by polyphenol oxidase: 112164787, 112165281, 112168392, 112173416, 112202851.
* 3-(4-Hydroxyphenyl)pyruvate <=> 2-Hydroxy-3-(4-hydroxyphenyl)propenoate (R03342, EC 5.3.2.1). Catalysed by phenylpyruvate tautomerase: 112191418, 112191523, 112197438.
* Dopamine => 3,4-Dihydroxyphenylacetaldehyde. Dopamine + H2O + Oxygen <=> 3,4-Dihydroxyphenylacetaldehyde + Ammonia + Hydrogen peroxide (R04300, EC 1.4.3.21). Catalysed by primary-amine oxidase: 112175386, 112175387, 112178568, 112197391, 112198176, 112200056, 112200094.
* 3,4-Dihydroxyphenylethyleneglycol <=> 3,4-Dihydroxymandelaldehyde. 3,4-Dihydroxyphenylethyleneglycol + NAD+ <=> 3,4-Dihydroxymandelaldehyde + NADH + H+ (R04880, EC 1.1.1.1). Catalysed by alcohol dehydrogenase: 112176006, 112180413, 112180414; S-(hydroxymethyl)glutathione dehydrogenase / alcohol dehydrogenase: 112172000, 112173136, 112173137, 112174496, 112181511, 112197255; alcohol dehydrogenase class-P: 112173795, 112173796, 112173798, 112173799, 112174501, 112176006, 112180413, 112180414, 112182499.

Modules complete in this genome:
* Tyrosine degradation, tyrosine => homogentisate (M00044)
